Organism: Corynebacterium imitans. Proteins placed by automatic annotation (unreviewed entries).

Sub-pathway: (R)-pantoate from 3-methyl-2-oxobutanoate
Step 1 of 2: 3-methyl-2-oxobutanoate hydroxymethyltransferase (EC 2.1.2.11). Genes: panB (CIMIT_10590, A0A076NIJ0)
  (6R)-5,10-methylene-5,6,7,8-tetrahydrofolate + 3-methyl-2-oxobutanoate + H2O = 2-dehydropantoate + (6S)-5,6,7,8-tetrahydrofolate [RHEA:11824]
Step 2 of 2: 2-dehydropantoate 2-reductase (EC 1.1.1.169). Genes: CIMIT_08460 (A0A076NSM9)
  (R)-pantoate + NADP(+) = 2-dehydropantoate + NADPH + H(+) [RHEA:16233]

Sub-pathway: (R)-pantothenate from (R)-pantoate and beta-alanine
Step 1 of 1: pantoate--beta-alanine ligase (AMP-forming) (EC 6.3.2.1). Genes: CIMIT_10245 (A0A076NPU9), panC (CIMIT_10595, A0A076NRI0)
  (R)-pantoate + beta-alanine + ATP = (R)-pantothenate + AMP + diphosphate + H(+) [RHEA:10912]

Pathway: (R)-pantothenate biosynthesis (cofactor biosynthesis) in Corynebacterium imitans.
